Isopentenyl diphosphate biosynthesis via DXP pathway in Enterococcus cecorum DSM 20682 = ATCC 43198

Class: Isoprenoid biosynthesis. Proteins placed by automatic annotation (unreviewed entries).

Sub-pathway: isopentenyl diphosphate from 1-deoxy-D-xylulose 5-phosphate
Step 3 of 6: 4-(cytidine 5'-diphospho)-2-C-methyl-D-erythritol kinase (EC 2.7.1.148). Genes: ispE (OMO_01587, S1RQD7)
  4-CDP-2-C-methyl-D-erythritol + ATP = 4-CDP-2-C-methyl-D-erythritol 2-phosphate + ADP + H(+) [RHEA:18437]
